Disease: Variegate Porphyria, Childhood-Onset
Species: Mus musculus
Database: Rat Genome Database disease ontology annotations
Description: A rare disorder of heme biosynthesis characterized by severe PPOX deficiency, onset of photosensitization by porphyrins in early childhood, skeletal abnormalities of the hand, and, less consistently, short stature, impaired intellectual development, and seizures. Caused by homozygous or compound heterozygous mutation in the protoporphyrinogen oxidase gene (PPOX) on chromosome 1q23.
Identifier: DOID:9007255
Synonyms: Variegate Porphyria, homozygous variant; VPCO
Parent terms: is a variegate porphyria
Evidence codes: ISO sequence orthology

Genes annotated directly (1):
- Ppox (protoporphyrinogen oxidase): ISO from OMIM; ISO from ClinVar PMID:12699245
